Glutamine biosynthesis in Paludisphaera borealis PX4

Genome GCF_001956985.1 (Planctomycetota); 6 of 6 orthologous groups present.

- GdhA, Glutamate dehydrogenase (COG0334; EC 1.4.1.2;EC 1.4.1.4): BSF38_RS20030 (WP_076351189.1, 409 aa), BSF38_RS21435 (WP_076349064.1, 448 aa)
  L-glutamate + NAD(+) + H2O = 2-oxoglutarate + NH4(+) + NADH + H(+); L-glutamate + NADP(+) + H2O = 2-oxoglutarate + NH4(+) + NADPH + H(+)
- GlnA, Glutamine synthetase (COG0174; EC 6.3.1.2): BSF38_RS04465 (WP_076343643.1, 470 aa)
  L-glutamate + NH4(+) + ATP = L-glutamine + ADP + phosphate + H(+)
- GltB1, Glutamate synthase domain 1 (COG0067; EC 1.4.1.13): BSF38_RS08005 (WP_076344574.1, 1525 aa)
  2 L-glutamate + NADP(+) = L-glutamine + 2-oxoglutarate + NADPH + H(+)
- GltB2, Glutamate synthase domain 2 (COG0069; EC 1.4.1.13): BSF38_RS08005 (WP_076344574.1, 1525 aa)
  2 L-glutamate + NADP(+) = L-glutamine + 2-oxoglutarate + NADPH + H(+)
- GltB3, Glutamate synthase domain 3 (COG0070; EC 1.4.1.13): BSF38_RS08005 (WP_076344574.1, 1525 aa), BSF38_RS08820 (WP_076344840.1, 190 aa)
  2 L-glutamate + NADP(+) = L-glutamine + 2-oxoglutarate + NADPH + H(+)
- GltD, NADPH-dependent glutamate synthase small chain (COG0493; EC 1.4.1.13): BSF38_RS08000 (WP_076344572.1, 490 aa)
  2 L-glutamate + NADP(+) = L-glutamine + 2-oxoglutarate + NADPH + H(+)
